# Amino acid metabolism > biosynthesis > pyruvate family > pyruvate-derived amino acids > acetolactate synthase complex

Organism: Tripterygium wilfordii
Source: MapMan bin assignment (PLAZA 5.0)

Amino acid metabolism > biosynthesis > pyruvate family > pyruvate-derived amino acids > acetolactate synthase complex > catalytic subunit (3):
TWI56G0015, TWI32G0594, TWI12G0787

Amino acid metabolism > biosynthesis > pyruvate family > pyruvate-derived amino acids > acetolactate synthase complex > regulatory subunit (3):
- TWI15G0041
- TWI18G0758
- TWI38G0382

Identifier: 4.1.3.2.1
Parent bin: Amino acid metabolism > biosynthesis > pyruvate family > pyruvate-derived amino acids
Child terms with annotated genes: Amino acid metabolism > biosynthesis > pyruvate family > pyruvate-derived amino acids > acetolactate synthase complex > catalytic subunit (3); Amino acid metabolism > biosynthesis > pyruvate family > pyruvate-derived amino acids > acetolactate synthase complex > regulatory subunit (3)
